RNA polymerase - Thermomonospora curvata
KEGG pathway tcu03020
Organism: Thermomonospora curvata (Prokaryotes > Bacteria > Actinomycetota > Thermomonospora)
Derived from the reference map by orthology, which does not show that the pathway is active here.
Class: Genetic Information Processing > Transcription

Genes
* Tcur_4338: DNA-directed RNA polymerase, beta subunit [K03043; EC 2.7.7.6]
* Tcur_4337: DNA-directed RNA polymerase, beta' subunit [K03046; EC 2.7.7.6]
* Tcur_4290: DNA-directed RNA polymerase, alpha subunit [K03040; EC 2.7.7.6]
* Tcur_3006: DNA-directed RNA polymerase, omega subunit [K03060; EC 2.7.7.6]
